# Cysteine and methionine metabolism - Corynebacterium lizhenjunii
KEGG pathway cliz00270
Organism: Corynebacterium lizhenjunii (Prokaryotes > Bacteria > Actinomycetota > Corynebacterium)
The steps and any description are KEGG's general ones. This genome's genes are matched to them by orthology.
Class: Metabolism > Amino acid metabolism

Cysteine and methionine are sulfur-containing amino acids. Cysteine is synthesized from serine through different pathways in different organism groups. In bacteria and plants, cysteine is converted from serine (via acetylserine) by transfer of hydrogen sulfide. In animals, methionine-derived homocysteine is used as sulfur source and its condensation product with serine (cystathionine) is converted to cysteine. Cysteine is metabolized to pyruvate in multiple routes. Methionine is an essential amino acid, which animals cannot synthesize. In bacteria and plants, methionine is synthesized from aspartate. S-Adenosylmethionine (SAM), synthesized from methionine and ATP, is a methyl group donor in many important transfer reactions including DNA methylation for regulation of gene expression. SAM may also be used to regenerate methionine in the methionine salvage pathway.

Methionine biosynthesis, aspartate => homoserine => methionine (module M00017, complete in this genome):
1. L-Aspartate => 4-Phospho-L-aspartate. ATP + L-Aspartate <=> ADP + 4-Phospho-L-aspartate (R00480, EC 2.7.2.4). Catalysed by aspartate kinase: G7Y31_00875.
2. 4-Phospho-L-aspartate => L-Aspartate 4-semialdehyde. L-Aspartate 4-semialdehyde + Orthophosphate + NADP+ <=> 4-Phospho-L-aspartate + NADPH + H+ (R02291, EC 1.2.1.11). Catalysed by aspartate-semialdehyde dehydrogenase: G7Y31_00880.
3. L-Aspartate 4-semialdehyde <=> L-Homoserine. L-Homoserine + NAD+ <=> L-Aspartate 4-semialdehyde + NADH + H+ (R01773, EC 1.1.1.3). Catalysed by homoserine dehydrogenase: G7Y31_04585. Alternatively: L-Homoserine + NADP+ <=> L-Aspartate 4-semialdehyde + NADPH + H+ (R01775, EC 1.1.1.3). Catalysed by homoserine dehydrogenase: G7Y31_04585.
4. L-Homoserine <=> O-Succinyl-L-homoserine. Succinyl-CoA + L-Homoserine <=> CoA + O-Succinyl-L-homoserine (R01777, EC 2.3.1.46). Catalysed by homoserine O-acetyltransferase/O-succinyltransferase: G7Y31_09450.
5. O-Succinyl-L-homoserine => L-Cystathionine. O-Succinyl-L-homoserine + L-Cysteine <=> L-Cystathionine + Succinate (R03260, EC 2.5.1.48). Catalysed by cystathionine gamma-synthase: G7Y31_09665.
6. From the product of step 3: L-Homoserine => O-Phospho-L-homoserine. ATP + L-Homoserine <=> ADP + O-Phospho-L-homoserine (R01771, EC 2.7.1.39). Catalysed by homoserine kinase: G7Y31_04590.
7. O-Phospho-L-homoserine => L-Cystathionine. Reaction R13363. No gene is listed for this step.
8. L-Cystathionine => L-Homocysteine. L-Cystathionine + H2O <=> L-Homocysteine + Ammonia + Pyruvate (R01286, EC 4.4.1.13). Catalysed by cysteine-S-conjugate beta-lyase: G7Y31_08720.
9. L-Homocysteine => L-Methionine. 5-Methyltetrahydropteroyltri-L-glutamate + L-Homocysteine <=> Tetrahydropteroyltri-L-glutamate + L-Methionine (R04405, EC 2.1.1.14). Catalysed by 5-methyltetrahydropteroyltriglutamate--homocysteine methyltransferase: metE (G7Y31_00175), G7Y31_07890.

Cysteine biosynthesis, serine => cysteine (module M00021, complete in this genome):
1. L-Serine <=> O-Acetyl-L-serine. L-Serine + Acetyl-CoA <=> O-Acetyl-L-serine + CoA (R00586, EC 2.3.1.30). Catalysed by serine O-acetyltransferase: cysE (G7Y31_10105).
2. O-Acetyl-L-serine + Hydrogen sulfide => L-Cysteine. O-Acetyl-L-serine + Hydrogen sulfide <=> L-Cysteine + Acetate (R00897, EC 2.5.1.47). Catalysed by cysteine synthase: cysK (G7Y31_10100).

Cysteine biosynthesis, methionine => cysteine (module M00609, partly present):
1. L-Methionine => S-Adenosyl-L-methionine. Orthophosphate + Diphosphate + S-Adenosyl-L-methionine <=> ATP + L-Methionine + H2O (R00177, EC 2.5.1.6). Catalysed by S-adenosylmethionine synthetase: G7Y31_06225.
2. S-Adenosyl-L-methionine => S-Adenosyl-L-homocysteine. Reaction R10404. No gene is listed for this step.
3. S-Adenosyl-L-homocysteine => S-Ribosyl-L-homocysteine. S-Adenosyl-L-homocysteine + H2O <=> S-Ribosyl-L-homocysteine + Adenine (R00194, EC 3.2.2.9). Catalysed by adenosylhomocysteine nucleosidase: G7Y31_10755.
4. S-Ribosyl-L-homocysteine => L-Homocysteine. S-Ribosyl-L-homocysteine <=> (S)-4,5-Dihydroxypentane-2,3-dione + L-Homocysteine (R01291, EC 4.4.1.21). Catalysed by S-ribosylhomocysteine lyase: G7Y31_01310.
5. L-Homocysteine => L-Cystathionine. Reaction R10305. No gene is listed for this step.
6. L-Cystathionine <=> L-Cysteine. Reaction R01001. No gene is listed for this step.

Further reactions:
* 5'-Methylthioadenosine => 5-Methylthio-D-ribose. 5'-Methylthioadenosine + H2O <=> Adenine + 5-Methylthio-D-ribose (R01401, EC 3.2.2.9). Catalysed by adenosylhomocysteine nucleosidase: G7Y31_10755.
* 5'-Methylthioadenosine => S-Methyl-5-thio-D-ribose 1-phosphate. 5'-Methylthioadenosine + Orthophosphate <=> Adenine + S-Methyl-5-thio-D-ribose 1-phosphate (R01402, EC 2.4.2.28). Catalysed by purine-nucleoside/S-methyl-5'-thioadenosine phosphorylase / adenosine deaminase: pgeF (G7Y31_07990).
* S-Adenosyl-L-methionine => S-Adenosyl-L-homocysteine. S-Adenosyl-L-methionine + DNA cytosine <=> S-Adenosyl-L-homocysteine + 5-Methylcytosine in DNA (R04858, EC 2.1.1.37). Catalysed by DNA (cytosine-5)-methyltransferase 1: G7Y31_04460.
* Methanethiol => L-Methionine. O-Acetyl-L-homoserine + Methanethiol <=> L-Methionine + Acetate (R00651, EC 2.5.1.49). Catalysed by O-acetylhomoserine (thiol)-lyase: G7Y31_09445.
* L-Homocysteine => L-Methionine. S-Methyl-L-methionine + L-Homocysteine <=> 2 L-Methionine (R11063, EC 2.1.1.10). Catalysed by homocysteine S-methyltransferase: mmuM (G7Y31_09645).
* L-Homoserine => O-Acetyl-L-homoserine. Acetyl-CoA + L-Homoserine <=> CoA + O-Acetyl-L-homoserine (R01776, EC 2.3.1.31). Catalysed by homoserine O-acetyltransferase/O-succinyltransferase: G7Y31_09450.
* O-Acetyl-L-homoserine => L-Homocysteine. O-Acetyl-L-homoserine + Hydrogen sulfide <=> L-Homocysteine + Acetate (R01287, EC 2.5.1.49). Catalysed by O-acetylhomoserine (thiol)-lyase: G7Y31_09445.
* O-Acetyl-L-homoserine => L-Homocysteine. O-Acetyl-L-homoserine + Thiosulfate + Thioredoxin + H+ <=> L-Homocysteine + Sulfite + Thioredoxin disulfide + Acetate (R02026). Catalysed by cystathionine gamma-synthase: G7Y31_09665; O-acetylhomoserine (thiol)-lyase: G7Y31_09445.
* O-Acetyl-L-homoserine => L-Cystathionine. O-Acetyl-L-homoserine + L-Cysteine <=> L-Cystathionine + Acetate (R03217, EC 2.5.1.48). Catalysed by cystathionine gamma-synthase: G7Y31_09665.
* O-Succinyl-L-homoserine => 2-Oxobutanoate. O-Succinyl-L-homoserine + H2O <=> 2-Oxobutanoate + Succinate + Ammonia (R00999, EC 2.5.1.48). Catalysed by cystathionine gamma-synthase: G7Y31_09665.
* 2-Oxobutanoate <=> (S)-2-Aminobutanoate. (S)-2-Aminobutanoate + 2-Oxoglutarate <=> 2-Oxobutanoate + L-Glutamate (R10991, EC 2.6.1.42). Catalysed by branched-chain amino acid aminotransferase: G7Y31_08195.
* O-Succinyl-L-homoserine => L-Homocysteine. O-Succinyl-L-homoserine + Hydrogen sulfide <=> L-Homocysteine + Succinate (R01288, EC 2.5.1.48). Catalysed by cystathionine gamma-synthase: G7Y31_09665.
* L-Cysteine <=> Pyruvate. L-Cysteine + H2O <=> Hydrogen sulfide + Pyruvate + Ammonia (R00782, EC 4.4.1.13). Catalysed by cysteine-S-conjugate beta-lyase: G7Y31_08720.
* Mercaptopyruvate => 3-Mercaptolactate. 3-Mercaptolactate + NAD+ <=> Mercaptopyruvate + NADH + H+ (R03104, EC 1.1.1.27). Catalysed by L-lactate dehydrogenase: G7Y31_11150.
* Mercaptopyruvate => Pyruvate. Mercaptopyruvate + Thioredoxin <=> Hydrogen sulfide + Pyruvate + Thioredoxin disulfide (R03105, EC 2.8.1.2). Catalysed by thiosulfate/3-mercaptopyruvate sulfurtransferase: G7Y31_09230, G7Y31_10685.
* L-Cystine => Thiocysteine. L-Cystine + H2O <=> Pyruvate + Ammonia + Thiocysteine (R02408, EC 4.4.1.13). Catalysed by cysteine-S-conjugate beta-lyase: G7Y31_08720.
* L-Serine => Dehydroalanine. L-Serine <=> Dehydroalanine + H2O (R00590, EC 4.3.1.17). Catalysed by L-serine dehydratase: G7Y31_06405.
* O-Phospho-L-serine <=> 3-Phosphonooxypyruvate. O-Phospho-L-serine + 2-Oxoglutarate <=> 3-Phosphonooxypyruvate + L-Glutamate (R04173, EC 2.6.1.52). Catalysed by phosphoserine aminotransferase: G7Y31_03415.
* 3-Phosphonooxypyruvate <=> 3-Phospho-D-glycerate. 3-Phospho-D-glycerate + NAD+ <=> 3-Phosphonooxypyruvate + NADH + H+ (R01513, EC 1.1.1.95). Catalysed by D-3-phosphoglycerate dehydrogenase / 2-oxoglutarate reductase: G7Y31_05025.
* O-Phospho-L-serine => L-Cysteine. O-Phospho-L-serine + Hydrogen sulfide <=> L-Cysteine + Orthophosphate (R07274, EC 2.5.1.47). Catalysed by cysteine synthase: cysK.
* (2R)-3-Sulfolactate <=> 3-Sulfopyruvate. (2R)-3-Sulfolactate + NAD+ <=> 3-Sulfopyruvate + NADH + H+ (R07136, EC 1.1.1.37). Catalysed by malate dehydrogenase: G7Y31_08930.

Modules complete in this genome:
* Cysteine biosynthesis, serine => cysteine (M00021)
* Methionine biosynthesis, aspartate => homoserine => methionine (M00017)
